# Nucleotide metabolism > purines > ribonucleotide (RN) anabolism > formylglycinamidine RN synthase

Organism: Eucalyptus grandis
Source: MapMan bin assignment (PLAZA 5.0)

Genes assigned to this bin (1):
- LOC104418123 (probable phosphoribosylformylglycinamidine synthase, chloroplastic/mitochondrial)

Identifier: 6.1.1.4
Parent bin: Nucleotide metabolism > purines > ribonucleotide (RN) anabolism
